# Lysosome - Triticum aestivum (bread wheat)
KEGG pathway taes04142
Organism: Triticum aestivum (bread wheat) (Eukaryotes > Plants > Monocots > Grass family)
The steps and any description are KEGG's general ones. This genome's genes are matched to them by orthology.
Class: Cellular Processes > Transport and catabolism

Lysosomes are membrane-delimited organelles in animal cells serving as the cell's main digestive compartment to which all sorts of macromolecules are delivered for degradation. They contain more than 40 hydrolases in an acidic environment (pH of about 5). After synthesis in the ER, lysosomal enzymes are decorated with mannose-6-phosphate residues, which are recognized by mannose-6-phosphate receptors in the trans-Golgi network. They are packaged into clathrin-coated vesicles and are transported to late endosomes. Substances for digestion are acquired by the lysosomes via a series of processes including endocytosis, phagocytosis, and autophagy.

## Genes
* 123039169: putative 1-phosphatidylinositol-3-phosphate 5-kinase FAB1C [K00921; EC 2.7.1.150]
* 123047612: putative 1-phosphatidylinositol-3-phosphate 5-kinase FAB1D [K00921; EC 2.7.1.150]
* 123052276: putative 1-phosphatidylinositol-3-phosphate 5-kinase FAB1C isoform X1 [K00921; EC 2.7.1.150]
* 123055422: putative 1-phosphatidylinositol-3-phosphate 5-kinase FAB1D [K00921; EC 2.7.1.150]
* 123062769: putative 1-phosphatidylinositol-3-phosphate 5-kinase FAB1D isoform X1 [K00921; EC 2.7.1.150]
* 123071593: putative 1-phosphatidylinositol-3-phosphate 5-kinase FAB1D isoform X1 [K00921; EC 2.7.1.150]
* 123079939: 1-phosphatidylinositol-3-phosphate 5-kinase FAB1B-like isoform X1 [K00921; EC 2.7.1.150]
* 123086099: 1-phosphatidylinositol-3-phosphate 5-kinase FAB1B-like isoform X1 [K00921; EC 2.7.1.150]
* 123091924: 1-phosphatidylinositol-3-phosphate 5-kinase FAB1B-like isoform X1 [K00921; EC 2.7.1.150]
* 123097376: 1-phosphatidylinositol-3-phosphate 5-kinase FAB1A-like isoform X1 [K00921; EC 2.7.1.150]
* 123103694: putative 1-phosphatidylinositol-3-phosphate 5-kinase FAB1C [K00921; EC 2.7.1.150]
* 123111923: putative 1-phosphatidylinositol-3-phosphate 5-kinase FAB1C [K00921; EC 2.7.1.150]
* 123121479: putative 1-phosphatidylinositol-3-phosphate 5-kinase FAB1C [K00921; EC 2.7.1.150]
* 123146927: 1-phosphatidylinositol-3-phosphate 5-kinase FAB1B-like isoform X1 [K00921; EC 2.7.1.150]
* 123147653: putative 1-phosphatidylinositol-3-phosphate 5-kinase FAB1D isoform X1 [K00921; EC 2.7.1.150]
* 123149879: putative 1-phosphatidylinositol-3-phosphate 5-kinase FAB1C [K00921; EC 2.7.1.150]
* 123156141: putative 1-phosphatidylinositol-3-phosphate 5-kinase FAB1D isoform X1 [K00921; EC 2.7.1.150]
* 123157132: putative 1-phosphatidylinositol-3-phosphate 5-kinase FAB1C [K00921; EC 2.7.1.150]
* 123162926: 1-phosphatidylinositol-3-phosphate 5-kinase FAB1B-like isoform X1 [K00921; EC 2.7.1.150]
* 123165140: putative 1-phosphatidylinositol-3-phosphate 5-kinase FAB1C [K00921; EC 2.7.1.150]
* 123167413: 1-phosphatidylinositol-3-phosphate 5-kinase FAB1B-like isoform X1 [K00921; EC 2.7.1.150]
* 123168319: 1-phosphatidylinositol-3-phosphate 5-kinase FAB1A-like isoform X1 [K00921; EC 2.7.1.150]
* 123188128: putative 1-phosphatidylinositol-3-phosphate 5-kinase FAB1C isoform X1 [K00921; EC 2.7.1.150]
* 123191243: putative 1-phosphatidylinositol-3-phosphate 5-kinase FAB1D [K00921; EC 2.7.1.150]
* 123045179: triacylglycerol lipase 2-like [K01052; EC 3.1.1.13]
* 123049292: triacylglycerol lipase 2-like [K01052; EC 3.1.1.13]
* 123103276: triacylglycerol lipase 1-like [K01052; EC 3.1.1.13]
* 123111466: triacylglycerol lipase 1-like [K01052; EC 3.1.1.13]
* 123120612: triacylglycerol lipase 1-like [K01052; EC 3.1.1.13]
* 123150527: triacylglycerol lipase 2-like [K01052; EC 3.1.1.13]
* 123160160: triacylglycerol lipase 2-like [K01052; EC 3.1.1.13]
* 123168336: triacylglycerol lipase 2-like [K01052; EC 3.1.1.13]
* 123185381: triacylglycerol lipase 2-like [K01052; EC 3.1.1.13]
* 123052337: palmitoyl-protein thioesterase 1-like [K01074; EC 3.1.2.22]
* 123089597: palmitoyl-protein thioesterase 1-like [K01074; EC 3.1.2.22]
* 123093925: palmitoyl-protein thioesterase 1-like isoform X1 [K01074; EC 3.1.2.22]
* 123099169: palmitoyl-protein thioesterase 1-like isoform X1 [K01074; EC 3.1.2.22]
* 123100625: palmitoyl-protein thioesterase 1-like [K01074; EC 3.1.2.22]
* 123106020: palmitoyl-protein thioesterase 1-like [K01074; EC 3.1.2.22]
* 123106129: palmitoyl-protein thioesterase 1-like isoform X1 [K01074; EC 3.1.2.22]
* 123128375: palmitoyl-protein thioesterase 1-like [K01074; EC 3.1.2.22]
* 123181670: palmitoyl-protein thioesterase 1-like isoform X1 [K01074; EC 3.1.2.22]
* 123105119: alpha-N-acetylglucosaminidase-like isoform X1 [K01205; EC 3.2.1.50]
* 123122928: alpha-N-acetylglucosaminidase-like isoform X1 [K01205; EC 3.2.1.50]
* 123190746: alpha-N-acetylglucosaminidase-like [K01205; EC 3.2.1.50]
* 123112750: putative alpha-L-fucosidase 1 [K01206; EC 3.2.1.51]
* 123082317: cathepsin B-like protease 2 isoform X1 [K01363; EC 3.4.22.1]
* 123086985: cathepsin B-like protease 2 [K01363; EC 3.4.22.1]
* 123096005: cathepsin B-like protease 2 [K01363; EC 3.4.22.1]
* 123167940: uncharacterized protein LOC123167940 [K01363; EC 3.4.22.1]
* 543297: cathepsin B-like protease 2 isoform X1 [K01363; EC 3.4.22.1]
* 543298: cathepsin B-like protease 2 isoform X1 [K01363; EC 3.4.22.1]
* 100037648: thiol protease aleurain [K01366; EC 3.4.22.16]
* 123063693: vacuolar-processing enzyme gamma-isozyme-like [K01369; EC 3.4.22.34]
* 123072845: vacuolar-processing enzyme-like [K01369; EC 3.4.22.34]
* 123078394: vacuolar-processing enzyme-like [K01369; EC 3.4.22.34]
* 123081004: vacuolar-processing enzyme gamma-isozyme-like [K01369; EC 3.4.22.34]
* 123112133: vacuolar-processing enzyme-like [K01369; EC 3.4.22.34]
* 123189913: vacuolar-processing enzyme beta-isozyme 1-like [K01369; EC 3.4.22.34]
* 123189922: vacuolar-processing enzyme beta-isozyme 1-like [K01369; EC 3.4.22.34]
* 123052302: probable cysteine protease RD19D [K01373; EC 3.4.22.41]
* 123104585: cysteine proteinase 1-like [K01373; EC 3.4.22.41]
* 123112857: cysteine proteinase 1-like [K01373; EC 3.4.22.41]
* 123188105: probable cysteine protease RD19D [K01373; EC 3.4.22.41]
* 123188961: cysteine proteinase 1-like [K01373; EC 3.4.22.41]
* 100146099: probable V-type proton ATPase subunit H [K02144]
* 123044590: probable V-type proton ATPase subunit H [K02144]
* 123188338: probable V-type proton ATPase subunit H [K02144]
* 123149306: V-type proton ATPase catalytic subunit A [K02145; EC 7.1.2.2]
* 123168988: V-type proton ATPase catalytic subunit A [K02145; EC 7.1.2.2]
* 780589: V-type proton ATPase catalytic subunit A [K02145; EC 7.1.2.2]
* 100146098: probable V-type proton ATPase subunit d [K02146]
* 123061368: probable V-type proton ATPase subunit d [K02146]
* 123070014: probable V-type proton ATPase subunit d [K02146]
* 100146092: V-type proton ATPase subunit B 1 [K02147]
* 123061742: V-type proton ATPase subunit B 2-like [K02147]
* 123070377: V-type proton ATPase subunit B 2-like [K02147]
* 123078834: V-type proton ATPase subunit B 2-like [K02147]
* 123127325: V-type proton ATPase subunit B 2 [K02147]
* 123137033: V-type proton ATPase subunit B 2 [K02147]
* 123144402: V-type proton ATPase subunit B 2 [K02147]
* 123148034: V-type proton ATPase subunit B 1-like [K02147]
* 123150525: V-type proton ATPase subunit B2-like isoform X1 [K02147]
* 123158621: V-type proton ATPase subunit B2-like [K02147]
* 123164547: V-type proton ATPase subunit B 1-like [K02147]
* 100146090: V-type proton ATPase subunit C [K02148]
* 123070878: V-type proton ATPase subunit C-like [K02148]
* 123083811: V-type proton ATPase subunit C-like [K02148]
* 123093549: V-type proton ATPase subunit C-like [K02148]
* 123106604: V-type proton ATPase subunit C-like [K02148]
* 123130849: V-type proton ATPase subunit C-like [K02148]
* 123149800: V-type proton ATPase subunit C-like [K02148]
* 123152207: V-type proton ATPase subunit C-like [K02148]
* 123182233: V-type proton ATPase subunit C-like [K02148]
* 123047161: V-type proton ATPase subunit D-like [K02149]
* 123054967: V-type proton ATPase subunit D-like [K02149]
* 123130455: V-type proton ATPase subunit D-like [K02149]
* 123133948: V-type proton ATPase subunit D-like [K02149]
* 123141326: V-type proton ATPase subunit D-like [K02149]
* 123190818: V-type proton ATPase subunit D-like [K02149]
* 123060714: V-type proton ATPase subunit E-like isoform X1 [K02150]
* 123069284: V-type proton ATPase subunit E-like [K02150]
* 123070264: V-type proton ATPase subunit E-like [K02150]
* 123077808: V-type proton ATPase subunit E-like [K02150]
* 123078709: V-type proton ATPase subunit E-like [K02150]
* 123094251: V-type proton ATPase subunit E-like [K02150]
* 123148528: V-type proton ATPase subunit E-like [K02150]
* 123159221: V-type proton ATPase subunit E-like [K02150]
* 123171223: V-type proton ATPase subunit E-like [K02150]
* 778410: V-type proton ATPase subunit E [K02150]
* 100146088: V-type proton ATPase subunit F [K02151]
* 123061272: V-type proton ATPase subunit F [K02151]
* 123078344: V-type proton ATPase subunit F [K02151]
* 100146089: V-type proton ATPase subunit G1 [K02152]
* 123046553: V-type proton ATPase subunit G1-like [K02152]
* 123190289: V-type proton ATPase subunit G1-like [K02152]
* 100192131: V-type proton ATPase subunit e1 [K02153]
* 123088241: V-type proton ATPase subunit e1-like [K02153]
* 123151629: V-type proton ATPase subunit e1-like [K02153]
* 123046968: V-type proton ATPase subunit a3-like [K02154]
* 123050235: V-type proton ATPase subunit a3-like isoform X1 [K02154]
* 123062504: V-type proton ATPase subunit a1-like [K02154]
* 123071314: V-type proton ATPase subunit a1-like [K02154]
* 123079654: V-type proton ATPase subunit a1-like [K02154]
* 123085291: V-type proton ATPase subunit a3-like [K02154]
* 123092751: V-type proton ATPase subunit a3-like [K02154]
* 123098046: V-type proton ATPase subunit a3-like [K02154]
* 123186257: V-type proton ATPase subunit a3-like [K02154]
* 100146091: V-type proton ATPase 16 kDa proteolipid subunit [K02155]
* 123086582: V-type proton ATPase 16 kDa proteolipid subunit [K02155]
* 123096403: V-type proton ATPase 16 kDa proteolipid subunit [K02155]
* 123103600: V-type proton ATPase 16 kDa proteolipid subunit-like [K02155]
* 123111034: V-type proton ATPase 16 kDa proteolipid subunit-like [K02155]
* 123120084: V-type proton ATPase 16 kDa proteolipid subunit-like [K02155]
* 123179869: V-type proton ATPase 16 kDa proteolipid subunit-like [K02155]
* 123185681: V-type proton ATPase 16 kDa proteolipid subunit-like [K02155]
* 123061449: V-type proton ATPase subunit c''2 [K03661]
* 123070097: V-type proton ATPase subunit c''2 [K03661]
* 123078541: V-type proton ATPase subunit c''2 [K03661]
* 123086338: clathrin heavy chain 1 [K04646]
* 123091708: clathrin heavy chain 1-like [K04646]
* 123096679: clathrin heavy chain 1-like isoform X1 [K04646]
* 123103216: clathrin heavy chain 1-like [K04646]
* 123111417: clathrin heavy chain 1-like isoform X1 [K04646]
* 123120507: clathrin heavy chain 1-like isoform X1 [K04646]
* 100682476: chloride channel protein CLC-d isoform X1 [K05016]
* 123045549: chloride channel protein CLC-c-like [K05016]
* 123047138: putative chloride channel-like protein CLC-g isoform X1 [K05016]
* 123053389: chloride channel protein CLC-c-like [K05016]
* 123054948: putative chloride channel-like protein CLC-g isoform X1 [K05016]
* 123058874: chloride channel protein CLC-c-like [K05016]
* 123060504: chloride channel protein CLC-c-like isoform X1 [K05016]
* 123069069: chloride channel protein CLC-c-like [K05016]
* 123071605: chloride channel protein CLC-c-like [K05016]
* 123075064: chloride channel protein CLC-c-like [K05016]
* 123077579: chloride channel protein CLC-c-like [K05016]
* 123077583: chloride channel protein CLC-c-like [K05016]
* 123077584: chloride channel protein CLC-c-like [K05016]
* 123090766: chloride channel protein CLC-d-like isoform X1 [K05016]
* 123095780: chloride channel protein CLC-d-like isoform X1 [K05016]
* 123105489: putative chloride channel-like protein CLC-g [K05016]
* 123113787: putative chloride channel-like protein CLC-g [K05016]
* 123123272: putative chloride channel-like protein CLC-g [K05016]
* 123132086: chloride channel protein CLC-a-like [K05016]
* 123132087: chloride channel protein CLC-b-like [K05016]
* 123136113: chloride channel protein CLC-b-like [K05016]
* 123136114: chloride channel protein CLC-a-like [K05016]
* 123143623: chloride channel protein CLC-b-like [K05016]
* 123143624: chloride channel protein CLC-a-like [K05016]
* 123189297: chloride channel protein CLC-c-like [K05016]
* 123190802: putative chloride channel-like protein CLC-g isoform X1 [K05016]
* 123052963: serine/threonine-protein kinase TOR [K07203; EC 2.7.11.1]
* 123129407: serine/threonine-protein kinase TOR-like isoform X1 [K07203; EC 2.7.11.1]
* 123181753: serine/threonine-protein kinase TOR-like isoform X1 [K07203; EC 2.7.11.1]
* 123103186: regulatory-associated protein of TOR 1-like isoform X1 [K07204]
* 123111378: regulatory-associated protein of TOR 1 isoform X1 [K07204]
* 123120355: regulatory-associated protein of TOR 1-like isoform X1 [K07204]
* 101290584: ras-related protein Rab7 [K07897; EC 3.6.5.2]
* 123060776: ras-related protein Rab7 [K07897; EC 3.6.5.2]
* 123062063: ras-related protein Rab7 [K07897; EC 3.6.5.2]
* 123063266: ras-related protein Rab7-like [K07897; EC 3.6.5.2]
* 123069343: ras-related protein Rab7 [K07897; EC 3.6.5.2]
* 123070360: ras-related protein Rab7-like [K07897; EC 3.6.5.2]
* 123070788: ras-related protein Rab7 [K07897; EC 3.6.5.2]
* 123077858: ras-related protein Rab7-like [K07897; EC 3.6.5.2]
* 123078809: ras-related protein Rab7-like [K07897; EC 3.6.5.2]
* 123079175: ras-related protein Rab7 [K07897; EC 3.6.5.2]
* 123097097: ras-related protein Rab7-like [K07897; EC 3.6.5.2]
* 123140168: ras-related protein Rab7-like [K07897; EC 3.6.5.2]
* 123174228: ras-related protein Rab7-like [K07897; EC 3.6.5.2]
* 123180139: ras-related protein Rab7-like [K07897; EC 3.6.5.2]
* 123182643: ras-related protein Rab7-like [K07897; EC 3.6.5.2]
* 123084973: ADP-ribosylation factor-like protein 8a [K07955]
* 123093098: ADP-ribosylation factor-like protein 8a [K07955]
* 123098374: ADP-ribosylation factor-like protein 8a [K07955]
* 123128296: ADP-ribosylation factor-like protein 8c [K07955]
* 123138149: ADP-ribosylation factor-like protein 8c isoform X1 [K07955]
* 543044: ADP-ribosylation factor-like protein 8c [K07955]
* 123087279: target of rapamycin complex subunit LST8 [K08266]
* 123090680: target of rapamycin complex subunit LST8 [K08266]
* 123095692: target of rapamycin complex subunit LST8-like [K08266]
* 123069452: uncharacterized protein LOC123069452 [K08515]
* 123081585: putative vesicle-associated membrane protein 726 [K08515]
* 123093268: putative vesicle-associated membrane protein 726 [K08515]
* 123100276: putative vesicle-associated membrane protein 726 [K08515]
* 123101923: vesicle-associated membrane protein 721-like [K08515]
* 123105493: vesicle-associated membrane protein 721-like [K08515]
* 123113791: vesicle-associated membrane protein 721 [K08515]
* 123114048: vesicle-associated membrane protein 722-like [K08515]
* 123119024: vesicle-associated membrane protein 721-like [K08515]
* 123123294: vesicle-associated membrane protein 721 [K08515]
* 123131254: vesicle-associated membrane protein 711-like [K08515]
* 123134920: vesicle-associated membrane protein 711-like [K08515]
* 123142099: vesicle-associated membrane protein 711-like [K08515]
* 123147686: vesicle-associated membrane protein 714-like [K08515]
* 123150490: vesicle-associated membrane protein 711-like [K08515]
* 123153190: vesicle-associated membrane protein 727-like [K08515]
* 123159092: vesicle-associated membrane protein 727-like [K08515]
* 123160117: vesicle-associated membrane protein 711-like [K08515]
* 123160695: vesicle-associated membrane protein 714-like [K08515]
* 123165801: vesicle-associated membrane protein 727-like [K08515]
* 123167958: vesicle-associated membrane protein 711-like [K08515]
* 123168979: vesicle-associated membrane protein 714-like [K08515]
* 123127614: telomere length regulation protein TEL2 homolog [K11137]
* 123137358: telomere length regulation protein TEL2 homolog isoform X1 [K11137]
* 123144714: telomere length regulation protein TEL2 homolog isoform X1 [K11137]
* 123144715: telomere length regulation protein TEL2 homolog [K11137]
* 123094065: AP-2 complex subunit alpha-1-like isoform X1 [K11824]
* 123106202: AP-2 complex subunit alpha-1-like isoform X1 [K11824]
* 123128044: AP-2 complex subunit mu [K11826]
* 123137827: AP-2 complex subunit mu-like [K11826]
* 123145138: AP-2 complex subunit mu [K11826]
* 123102818: AP-2 complex subunit sigma-like isoform X1 [K11827]
* 123110959: AP-2 complex subunit sigma-like [K11827]
* 123119959: AP-2 complex subunit sigma [K11827]
* 123064876: beta-galactosidase 8-like [K12309; EC 3.2.1.23]
* 123142395: beta-galactosidase 8-like isoform X1 [K12309; EC 3.2.1.23]
* 123182804: beta-galactosidase 8-like isoform X1 [K12309; EC 3.2.1.23]
* 123041089: beta-hexosaminidase 2-like [K12373; EC 3.2.1.52]
* 123049096: beta-hexosaminidase 2-like [K12373; EC 3.2.1.52]
* 123055958: beta-hexosaminidase 3-like [K12373; EC 3.2.1.52]
* 123062898: beta-hexosaminidase 3-like [K12373; EC 3.2.1.52]
* 123071757: beta-hexosaminidase 3-like [K12373; EC 3.2.1.52]
* 123080086: beta-hexosaminidase 3-like [K12373; EC 3.2.1.52]
* 123092947: beta-hexosaminidase 2-like [K12373; EC 3.2.1.52]
* 123098218: beta-hexosaminidase 2-like [K12373; EC 3.2.1.52]
* 123105862: beta-hexosaminidase 1-like [K12373; EC 3.2.1.52]
* 123133269: beta-hexosaminidase 3-like [K12373; EC 3.2.1.52]
* 123180066: beta-hexosaminidase 1-like [K12373; EC 3.2.1.52]
* 123182032: beta-hexosaminidase 3-like isoform X1 [K12373; EC 3.2.1.52]
* 123185045: beta-hexosaminidase 2-like [K12373; EC 3.2.1.52]
* 123187816: beta-hexosaminidase 1-like [K12373; EC 3.2.1.52]
* 123060305: proactivator polypeptide-like 1 [K12382]
* 123065456: proactivator polypeptide-like 1 isoform X1 [K12382]
* 123068817: proactivator polypeptide-like 1 [K12382]
* 123077317: proactivator polypeptide-like 1 [K12382]
* 123086478: proactivator polypeptide-like 1 [K12382]
* 123091516: proactivator polypeptide-like 1 [K12382]
* 123096477: proactivator polypeptide-like 1 [K12382]
* 123103174: prosaposin-like [K12382]
* 123111370: prosaposin-like [K12382]
* 123120365: prosaposin-like [K12382]
* 123143011: proactivator polypeptide-like 1 [K12382]
* 123160477: uncharacterized protein LOC123160477 [K12382]
* 123046314: NPC intracellular cholesterol transporter 1-like [K12385]
* 123054170: NPC intracellular cholesterol transporter 1-like [K12385]
* 123190059: NPC intracellular cholesterol transporter 1-like [K12385]
* 123128870: AP-1 complex subunit gamma-2-like isoform X1 [K12391]
* 123139390: AP-1 complex subunit gamma-2-like isoform X1 [K12391]
* 123146015: AP-1 complex subunit gamma-2-like isoform X1 [K12391]
* 123148630: AP-1 complex subunit gamma-2-like isoform X1 [K12391]
* 123156553: AP-1 complex subunit gamma-2-like isoform X1 [K12391]
* 123169641: AP-1 complex subunit gamma-2-like isoform X1 [K12391]
* 123086170: beta-adaptin-like protein C [K12392]
* 123092138: beta-adaptin-like protein C [K12392]
* 123097478: beta-adaptin-like protein C [K12392]
* 123061772: AP-1 complex subunit mu-2-like [K12393]
* 123065538: AP-1 complex subunit mu-2-like [K12393]
* 123070434: AP-1 complex subunit mu-2-like [K12393]
* 123078875: AP-1 complex subunit mu-2 [K12393]
* 123143085: AP-1 complex subunit mu-2-like [K12393]
* 123182856: AP-1 complex subunit mu-2-like [K12393]
* 123105290: AP-1 complex subunit sigma-1 [K12394]
* 123113562: AP-1 complex subunit sigma-1 [K12394]
* 123123091: AP-1 complex subunit sigma-1 [K12394]
* 123051836: AP-3 complex subunit delta-like [K12396]
* 123127823: AP-3 complex subunit delta-like [K12396]
* 123181621: AP-3 complex subunit delta-like [K12396]
* 123063697: AP3-complex subunit beta-A-like [K12397]
* 123068110: AP3-complex subunit beta-A-like [K12397]
* 123072849: AP3-complex subunit beta-A-like [K12397]
* 123081006: AP3-complex subunit beta-A-like [K12397]
* 123053946: AP-3 complex subunit mu-like isoform X1 [K12398]
* 123130794: AP-3 complex subunit mu-like [K12398]
* 123181847: AP-3 complex subunit mu-like isoform X1 [K12398]
* 123085257: AP-3 complex subunit sigma-like [K12399]
* 123092875: AP-3 complex subunit sigma-like isoform X1 [K12399]
* 123098158: AP-3 complex subunit sigma-like [K12399]
* 123063057: AP-4 complex subunit epsilon-like [K12400]
* 123071953: AP-4 complex subunit epsilon-like [K12400]
* 123080259: AP-4 complex subunit epsilon-like [K12400]
* 123044174: AP-4 complex subunit mu-like [K12402]
* 123052054: AP-4 complex subunit mu-like [K12402]
* 123187920: AP-4 complex subunit mu-like [K12402]
* 123132214: AP-4 complex subunit sigma [K12403]
* 123136240: AP-4 complex subunit sigma [K12403]
* 123143742: AP-4 complex subunit sigma [K12403]
* 123045277: amino acid transporter ANT1-like isoform X1 [K14209]
* 123046303: amino acid transporter AVT3B-like [K14209]
* 123053110: amino acid transporter ANT1-like [K14209]
* 123054162: amino acid transporter AVT3B-like [K14209]
* 123105631: amino acid transporter ANT1-like [K14209]
* 123105633: amino acid transporter ANT1-like [K14209]
* 123106944: amino acid transporter ANT1-like [K14209]
* 123113952: amino acid transporter ANT1-like [K14209]
* 123113953: amino acid transporter ANT1-like [K14209]
* 123116048: amino acid transporter ANT1-like [K14209]
* 123123449: amino acid transporter ANT1-like [K14209]
* 123123450: amino acid transporter ANT1-like [K14209]
* 123127966: amino acid transporter AVT3B-like [K14209]
* 123137660: amino acid transporter AVT3B-like [K14209]
* 123145066: amino acid transporter AVT3B-like [K14209]
* 123189019: amino acid transporter ANT1-like isoform X1 [K14209]
* 123190052: amino acid transporter AVT3B-like [K14209]
* 123041625: purple acid phosphatase 4-like [K14379; EC 3.1.3.2]
* 123049594: purple acid phosphatase 3-like [K14379; EC 3.1.3.2]
* 123098121: purple acid phosphatase 3-like [K14379; EC 3.1.3.2]
* 123039339: protein NRT1\/ PTR FAMILY 8.2-like [K14638]
* 123041985: protein NRT1\/ PTR FAMILY 8.3-like [K14638]
* 123043072: protein NRT1\/ PTR FAMILY 8.5-like [K14638]
* 123049797: protein NRT1\/ PTR FAMILY 8.2-like [K14638]
* 123049943: protein NRT1\/ PTR FAMILY 8.3-like [K14638]
* 123050962: protein NRT1\/ PTR FAMILY 8.5-like [K14638]
* 123050964: protein NRT1\/ PTR FAMILY 8.5-like [K14638]
* 123052152: protein NRT1\/ PTR FAMILY 8.3-like [K14638]
* 123057736: protein NRT1\/ PTR FAMILY 8.2-like [K14638]
* 123060034: protein NRT1\/ PTR FAMILY 8.2-like [K14638]
* 123062817: protein NRT1\/ PTR FAMILY 8.1-like isoform X1 [K14638]
* 123062818: protein NRT1\/ PTR FAMILY 8.2-like [K14638]
* 123064670: protein NRT1\/ PTR FAMILY 8.2-like [K14638]
* 123067272: protein NRT1\/ PTR FAMILY 8.2-like [K14638]
* 123071659: protein NRT1\/ PTR FAMILY 8.1-like [K14638]
* 123071660: protein NRT1\/ PTR FAMILY 8.2-like [K14638]
* 123073868: protein NRT1\/ PTR FAMILY 8.2-like [K14638]
* 123077013: protein NRT1\/ PTR FAMILY 8.1-like [K14638]
* 123077017: protein NRT1\/ PTR FAMILY 8.2-like [K14638]
* 123080004: protein NRT1\/ PTR FAMILY 8.1-like [K14638]
* 123080005: protein NRT1\/ PTR FAMILY 8.2-like [K14638]
* 123081780: protein NRT1\/ PTR FAMILY 8.3-like [K14638]
* 123081781: protein NRT1\/ PTR FAMILY 8.3-like [K14638]
* 123083735: protein NRT1\/ PTR FAMILY 8.3-like [K14638]
* 123085231: protein NRT1\/ PTR FAMILY 8.3-like [K14638]
* 123085233: protein NRT1\/ PTR FAMILY 8.3-like isoform X1 [K14638]
* 123087068: protein NRT1\/ PTR FAMILY 8.3-like [K14638]
* 123087273: protein NRT1\/ PTR FAMILY 8.3-like [K14638]
* 123089866: protein NRT1\/ PTR FAMILY 8.2-like [K14638]
* 123090894: protein NRT1\/ PTR FAMILY 8.3-like [K14638]
* 123092845: protein NRT1\/ PTR FAMILY 8.3-like isoform X1 [K14638]
* 123092846: protein NRT1\/ PTR FAMILY 8.3-like [K14638]
* 123092850: protein NRT1\/ PTR FAMILY 8.3-like isoform X1 [K14638]
* 123095026: protein NRT1\/ PTR FAMILY 8.3-like [K14638]
* 123095697: protein NRT1\/ PTR FAMILY 8.3-like [K14638]
* 123095921: protein NRT1\/ PTR FAMILY 8.3-like [K14638]
* 123098131: protein NRT1\/ PTR FAMILY 8.3-like isoform X1 [K14638]
* 123098133: protein NRT1\/ PTR FAMILY 8.3-like isoform X1 [K14638]
* 123098135: protein NRT1\/ PTR FAMILY 8.3-like isoform X1 [K14638]
* 123100109: protein NRT1\/ PTR FAMILY 8.3-like [K14638]
* 123100826: protein NRT1\/ PTR FAMILY 8.2-like [K14638]
* 123101203: protein NRT1\/ PTR FAMILY 8.3-like [K14638]
* 123126621: protein NRT1\/ PTR FAMILY 8.1-like isoform X1 [K14638]
* 123128081: protein NRT1\/ PTR FAMILY 8.3-like [K14638]
* 123128084: protein NRT1\/ PTR FAMILY 8.3-like [K14638]
* 123128842: protein NRT1\/ PTR FAMILY 8.3-like [K14638]
* 123130441: protein NRT1\/ PTR FAMILY 8.3-like [K14638]
* 123130818: protein NRT1\/ PTR FAMILY 8.3-like [K14638]
* 123130820: protein NRT1\/ PTR FAMILY 8.3-like [K14638]
* 123131826: protein NRT1\/ PTR FAMILY 8.3-like isoform X1 [K14638]
* 123134378: protein NRT1\/ PTR FAMILY 8.3-like [K14638]
* 123134379: protein NRT1\/ PTR FAMILY 8.3-like [K14638]
* 123134380: protein NRT1\/ PTR FAMILY 8.3-like [K14638]
* 123135744: protein NRT1\/ PTR FAMILY 8.3-like isoform X1 [K14638]
* 123136512: protein NRT1\/ PTR FAMILY 8.3-like [K14638]
* 123139304: protein NRT1\/ PTR FAMILY 8.3-like [K14638]
* 123141672: protein NRT1\/ PTR FAMILY 8.3-like [K14638]
* 123141674: protein NRT1\/ PTR FAMILY 8.3-like [K14638]
* 123141676: protein NRT1\/ PTR FAMILY 8.3-like [K14638]
* 123142616: protein NRT1\/ PTR FAMILY 8.3-like [K14638]
* 123143316: protein NRT1\/ PTR FAMILY 8.3-like isoform X1 [K14638]
* 123144006: protein NRT1\/ PTR FAMILY 8.3-like isoform X1 [K14638]
* 123148239: protein NRT1\/ PTR FAMILY 8.3-like [K14638]
* 123152063: protein NRT1\/ PTR FAMILY 8.3-like [K14638]
* 123152068: protein NRT1\/ PTR FAMILY 8.3-like [K14638]
* 123152603: protein NRT1\/ PTR FAMILY 8.3-like isoform X1 [K14638]
* 123152618: protein NRT1\/ PTR FAMILY 8.3-like [K14638]
* 123155552: protein NRT1\/ PTR FAMILY 8.3-like isoform X1 [K14638]
* 123157048: protein NRT1\/ PTR FAMILY 8.3-like [K14638]
* 123158908: protein NRT1\/ PTR FAMILY 8.3-like [K14638]
* 123159130: protein NRT1\/ PTR FAMILY 8.3-like [K14638]
* 123160381: protein NRT1\/ PTR FAMILY 8.3-like isoform X1 [K14638]
* 123161346: protein NRT1\/ PTR FAMILY 8.3-like [K14638]
* 123161591: protein NRT1\/ PTR FAMILY 8.3-like isoform X1 [K14638]
* 123164812: protein NRT1\/ PTR FAMILY 8.3-like isoform X1 [K14638]
* 123166811: protein NRT1\/ PTR FAMILY 8.3-like [K14638]
* 123166954: protein NRT1\/ PTR FAMILY 8.3-like isoform X1 [K14638]
* 123169802: protein NRT1\/ PTR FAMILY 8.3-like [K14638]
* 123169803: protein NRT1\/ PTR FAMILY 8.3-like isoform X1 [K14638]
* 123170183: protein NRT1\/ PTR FAMILY 8.3-like [K14638]
* 123170501: protein NRT1\/ PTR FAMILY 8.1-like [K14638]
* 123181509: protein NRT1\/ PTR FAMILY 8.3-like isoform X1 [K14638]
* 123185886: protein NRT1\/ PTR FAMILY 8.2-like [K14638]
* 123186008: protein NRT1\/ PTR FAMILY 8.3-like [K14638]
* 123186927: protein NRT1\/ PTR FAMILY 8.5-like isoform X1 [K14638]
* 123188010: protein NRT1\/ PTR FAMILY 8.3-like [K14638]
* 543406: protein NRT1\/ PTR FAMILY 8.3 isoform X1 [K14638]
* 543458: protein NRT1\/ PTR FAMILY 8.3 [K14638]
* 123041135: equilibrative nucleotide transporter 3-like [K15014]
* 123044561: equilibrative nucleotide transporter 3-like [K15014]
* 123049110: equilibrative nucleotide transporter 3-like [K15014]
* 123052425: equilibrative nucleotide transporter 3-like [K15014]
* 123128704: equilibrative nucleotide transporter 1-like [K15014]
* 123138899: equilibrative nucleotide transporter 1-like [K15014]
* 123145831: equilibrative nucleotide transporter 1-like [K15014]
* 123185137: equilibrative nucleotide transporter 3-like [K15014]
* 123188283: equilibrative nucleotide transporter 3-like [K15014]
* 123191620: equilibrative nucleotide transporter 3-like [K15014]
* 123127200: biogenesis of lysosome-related organelles complex 1 subunit 2-like [K16750]
* 123136797: biogenesis of lysosome-related organelles complex 1 subunit 2-like [K16750]
* 123144286: biogenesis of lysosome-related organelles complex 1 subunit 2-like [K16750]
* 123086144: vacuolar protein sorting-associated protein 26A-like [K18466]
* 123096950: vacuolar protein sorting-associated protein 26A-like [K18466]
* 123172597: vacuolar protein sorting-associated protein 26A-like [K18466]
* 123127436: vacuolar protein sorting-associated protein 29 [K18467]
* 123137084: vacuolar protein sorting-associated protein 29 [K18467]
* 123144519: vacuolar protein sorting-associated protein 29 [K18467]
* 123105482: vacuolar protein sorting-associated protein 35B-like isoform X1 [K18468]
* 123123265: vacuolar protein sorting-associated protein 35B-like isoform X1 [K18468]
* 123129172: uncharacterized protein LOC123129172 [K19022]
* 123140091: uncharacterized protein LOC123140091 [K19022]
* 123146342: uncharacterized protein LOC123146342 [K19022]
* 123102665: AP-5 complex subunit mu-like isoform X1 [K19023]
* 123110848: AP-5 complex subunit mu-like [K19023]
* 123119861: AP-5 complex subunit mu-like [K19023]
* 123046821: uncharacterized protein LOC123046821 [K19025]
* 123054666: uncharacterized protein LOC123054666 [K19025]
* 123190513: uncharacterized protein LOC123190513 [K19025]
* 123060434: uncharacterized protein LOC123060434 isoform X1 [K19026]
* 123068972: uncharacterized protein LOC123068972 isoform X1 [K19026]
* 123077503: uncharacterized protein LOC123077503 isoform X1 [K19026]
* 123061392: uncharacterized protein LOC123061392 isoform X1 [K19027]
* 123070034: uncharacterized protein LOC123070034 isoform X1 [K19027]
* 123078491: uncharacterized protein LOC123078491 isoform X1 [K19027]
* 123043488: GSH-induced LITAF domain protein-like [K19363]
* 123052093: uncharacterized protein LOC123052093 [K19525]
* 123127457: uncharacterized protein LOC123127457 [K19525]
* 123128156: uncharacterized protein LOC123128156 [K19525]
* 123137134: uncharacterized protein LOC123137134 isoform X1 [K19525]
* 123144534: uncharacterized protein LOC123144534 [K19525]
* 123181645: uncharacterized protein LOC123181645 isoform X1 [K19525]
* 123045293: vacuolar protein-sorting-associated protein 11 homolog [K20179]
* 123053132: vacuolar protein-sorting-associated protein 11 homolog [K20179]
* 123189041: vacuolar protein-sorting-associated protein 11 homolog [K20179]
* 123061721: protein VACUOLELESS1-like [K20180]
* 123070305: protein VACUOLELESS1-like [K20180]
* 123078756: protein VACUOLELESS1-like [K20180]
* 123104961: vacuolar sorting protein 18-like [K20181]
* 123113257: vacuolar sorting protein 18-like [K20181]
* 123122771: vacuolar sorting protein 18-like [K20181]
* 123038940: vacuolar protein-sorting-associated protein 33 homolog [K20182]
* 123128741: vacuolar protein-sorting-associated protein 33 homolog [K20182]
* 123139049: vacuolar protein-sorting-associated protein 33 homolog [K20182]
* 123145878: vacuolar protein-sorting-associated protein 33 homolog [K20182]
* 123147670: vacuolar protein-sorting-associated protein 33 homolog [K20182]
* 123169381: vacuolar protein-sorting-associated protein 33 homolog isoform X1 [K20182]
* 123087090: vacuolar sorting protein 39-like [K20183]
* 123090874: vacuolar sorting protein 39-like [K20183]
* 123095899: vacuolar sorting protein 39-like [K20183]
* 123047353: vacuolar protein sorting-associated protein 41 homolog [K20184]
* 123055154: vacuolar protein sorting-associated protein 41 homolog [K20184]
* 123191004: vacuolar protein sorting-associated protein 41 homolog [K20184]
* 123103178: biogenesis of lysosome-related organelles complex 1 subunit 1-like [K20185]
* 123115982: biogenesis of lysosome-related organelles complex 1 subunit 1-like isoform X1 [K20185]
* 123124580: biogenesis of lysosome-related organelles complex 1 subunit 1-like [K20185]
* 123050302: uncharacterized protein LOC123050302 isoform X1 [K20403]
* 123125919: uncharacterized protein LOC123125919 isoform X1 [K20403]
* 123181470: uncharacterized protein LOC123181470 isoform X1 [K20403]
* 123051797: oxysterol-binding protein-related protein 1B-like [K20456]
* 123085442: oxysterol-binding protein-related protein 3A-like [K20456]
* 123087143: oxysterol-binding protein-related protein 1C-like isoform X1 [K20456]
* 123090816: oxysterol-binding protein-related protein 1C-like isoform X1 [K20456]
* 123092604: oxysterol-binding protein-related protein 3A-like [K20456]
* 123093961: oxysterol-binding protein-related protein 1B-like [K20456]
* 123095826: oxysterol-binding protein-related protein 1C-like isoform X1 [K20456]
* 123097911: oxysterol-binding protein-related protein 3A-like [K20456]
* 123099126: oxysterol-binding protein-related protein 2A-like isoform X1 [K20456]
* 123106087: oxysterol-binding protein-related protein 1B-like [K20456]
* 123127785: oxysterol-binding protein-related protein 1B-like [K20456]
* 123147363: oxysterol-binding protein-related protein 2A-like isoform X1 [K20456]
* 123156815: oxysterol-binding protein-related protein 2A-like [K20456]
* 123164771: oxysterol-binding protein-related protein 2A-like isoform X1 [K20456]
* 123181616: oxysterol-binding protein-related protein 1B-like [K20456]
* 123104923: kxDL motif-containing protein 1-like [K20818]
* 123113216: kxDL motif-containing protein 1-like [K20818]
* 123122732: kxDL motif-containing protein 1-like [K20818]
* 123061194: metal transporter Nramp4-like isoform X1 [K21398]
* 123069893: metal transporter Nramp4-like isoform X1 [K21398]
* 123078369: metal transporter Nramp4-like isoform X1 [K21398]
* 123084686: metal transporter Nramp5-like [K21398]
* 123085022: metal transporter Nramp2-like [K21398]
* 123086848: metal transporter Nramp6-like [K21398]
* 123093043: metal transporter Nramp2-like [K21398]
* 123093420: metal transporter Nramp5-like isoform X1 [K21398]
* 123094486: metal transporter Nramp6-like [K21398]
* 123098324: metal transporter Nramp2 [K21398]
* 123099580: metal transporter Nramp6-like [K21398]
* 123100355: metal transporter Nramp5-like [K21398]
* 123102422: metal transporter Nramp6-like [K21398]
* 123110597: metal transporter Nramp6-like [K21398]
* 123119624: metal transporter Nramp6-like [K21398]
* 123129434: metal transporter NRAT1-like [K21398]
* 123138914: metal transporter NRAT1-like [K21398]
* 123149091: metal transporter Nramp3-like isoform X1 [K21398]
* 123151258: metal transporter Nramp1-like [K21398]
* 123157470: metal transporter Nramp3-like isoform X1 [K21398]
* 123158021: metal transporter Nramp1-like [K21398]
* 123166850: metal transporter Nramp3 [K21398]
* 123167175: metal transporter Nramp1-like [K21398]
* 123084698: phosphoinositide phosphatase SAC2-like [K22913; EC 3.1.3.-]
* 123093404: phosphoinositide phosphatase SAC2-like isoform X1 [K22913; EC 3.1.3.-]
* 123098680: phosphoinositide phosphatase SAC2-like isoform X1 [K22913; EC 3.1.3.-]
* 123128654: phosphoinositide phosphatase SAC2-like isoform X1 [K22913; EC 3.1.3.-]
* 123138553: phosphoinositide phosphatase SAC2-like isoform X1 [K22913; EC 3.1.3.-]
* 123145785: phosphoinositide phosphatase SAC2-like isoform X1 [K22913; EC 3.1.3.-]
* 123147179: phosphoinositide phosphatase SAC3-like isoform X1 [K22913; EC 3.1.3.-]
* 123147623: phosphatidylinositol-3-phosphatase SAC1-like isoform X1 [K22913; EC 3.1.3.-]
* 123155770: phosphoinositide phosphatase SAC3-like isoform X1 [K22913; EC 3.1.3.-]
* 123156880: phosphatidylinositol-3-phosphatase SAC1-like isoform X1 [K22913; EC 3.1.3.-]
* 123164176: phosphatidylinositol-3-phosphatase SAC1-like isoform X1 [K22913; EC 3.1.3.-]
* 123169862: phosphoinositide phosphatase SAC3-like [K22913; EC 3.1.3.-]
* 123061273: uncharacterized protein LOC123061273 [K24155]
* 123069800: uncharacterized protein LOC123069800 [K24155]
* 123078343: uncharacterized protein LOC123078343 [K24155]
* 123147862: WD repeat-containing protein 7-like [K24738]
* 123160758: uncharacterized protein LOC123160758 [K24738]
* 123167451: uncharacterized protein LOC123167451 [K24738]
